Organism: Chondrus crispus
Source: MapMan bin assignment (Mercator4 X4, Ensembl Plants 39)

Genes assigned to this bin (1):
- CHC_T00001386001 (hypothetical protein)

MapMan bin: RNA biosynthesis > RNA polymerase II-dependent transcription > SAGA transcription co-activator complex > CHR5 component
Identifier: 15.3.5.11
Parent bin: RNA biosynthesis > RNA polymerase II-dependent transcription > SAGA transcription co-activator complex
